A KEGG organism pathway
Organism: Microbulbifer variabilis (Prokaryotes > Bacteria > other Gammaproteobacteria > Microbulbifer)
Derived from the reference map by orthology, which does not show that the pathway is active here.
Only part of this genome's gene assignments is listed here.

Reactions
L-Tyrosine <=> 3-(4-Hydroxyphenyl)pyruvate. L-Tyrosine + 2-Oxoglutarate <=> 3-(4-Hydroxyphenyl)pyruvate + L-Glutamate (R00734, EC 2.6.1.1, 2.6.1.9). Catalysed by aspartate aminotransferase: MJO52_08125; histidinol-phosphate aminotransferase: hisC (MJO52_17975).
Prephenate => 3-(4-Hydroxyphenyl)pyruvate. Prephenate + NAD+ <=> 3-(4-Hydroxyphenyl)pyruvate + CO2 + NADH + H+ (R01728, EC 1.3.1.12). Catalysed by cyclohexadieny/prephenate dehydrogenase / 3-phosphoshikimate 1-carboxyvinyltransferase: MJO52_14180.

The pathway described above: Novobiocin biosynthesis - Microbulbifer variabilis
KEGG pathway mvb00401
Class: Metabolism > Biosynthesis of other secondary metabolites
